A KEGG organism pathway
Organism: Hoskinsella hominis (Prokaryotes > Bacteria > other Bacillota > Hoskinsella)
Projected from a reference pathway through KEGG orthologs, so not all of it need apply to this organism.

Reaction sequence 1:
1) D-Fructose 6-phosphate => D-Glucosamine 6-phosphate. L-Glutamine + D-Fructose 6-phosphate <=> L-Glutamate + D-Glucosamine 6-phosphate (R00768, EC 2.6.1.16). Catalysed by glutamine---fructose-6-phosphate transaminase (isomerizing): glmS (H9Q80_01050).
2) D-Glucosamine 6-phosphate <=> alpha-D-Glucosamine 1-phosphate. alpha-D-Glucosamine 1-phosphate <=> D-Glucosamine 6-phosphate (R02060, EC 5.4.2.10). Catalysed by phosphoglucosamine mutase: H9Q80_11380.
3) alpha-D-Glucosamine 1-phosphate => N-Acetyl-alpha-D-glucosamine 1-phosphate. Acetyl-CoA + alpha-D-Glucosamine 1-phosphate <=> CoA + N-Acetyl-alpha-D-glucosamine 1-phosphate (R05332, EC 2.3.1.157). Catalysed by bifunctional UDP-N-acetylglucosamine pyrophosphorylase / glucosamine-1-phosphate N-acetyltransferase: glmU (H9Q80_07155).
4) N-Acetyl-alpha-D-glucosamine 1-phosphate => UDP-N-acetyl-alpha-D-glucosamine. UTP + N-Acetyl-alpha-D-glucosamine 1-phosphate <=> Diphosphate + UDP-N-acetyl-alpha-D-glucosamine (R00416, EC 2.7.7.23). Catalysed by bifunctional UDP-N-acetylglucosamine pyrophosphorylase / glucosamine-1-phosphate N-acetyltransferase: glmU.

Reaction sequence 2:
1) alpha-D-Glucose => alpha-D-Glucose 6-phosphate. ATP + alpha-D-Glucose <=> ADP + alpha-D-Glucose 6-phosphate (R01786, EC 2.7.1.2). Catalysed by glucokinase: H9Q80_15125.
2) alpha-D-Glucose 6-phosphate <=> D-Glucose 1-phosphate. D-Glucose 1-phosphate <=> alpha-D-Glucose 6-phosphate (R00959, EC 5.4.2.2). Catalysed by phosphoglucomutase: H9Q80_00680.
3) D-Glucose 1-phosphate <=> UDP-glucose. UTP + D-Glucose 1-phosphate <=> Diphosphate + UDP-glucose (R00289, EC 2.7.7.9). Catalysed by UTP--glucose-1-phosphate uridylyltransferase: galU (H9Q80_01770).

Reaction sequence 3:
1) alpha-D-Galactose => alpha-D-Galactose 1-phosphate. ATP + alpha-D-Galactose <=> ADP + alpha-D-Galactose 1-phosphate (R01092, EC 2.7.1.6). Catalysed by galactokinase: H9Q80_10555.
2) alpha-D-Galactose 1-phosphate <=> UDP-alpha-D-galactose. UDP-glucose + alpha-D-Galactose 1-phosphate <=> D-Glucose 1-phosphate + UDP-alpha-D-galactose (R00955, EC 2.7.7.12). Catalysed by UDPglucose--hexose-1-phosphate uridylyltransferase: galT (H9Q80_10550).

Further reactions:
UDP-N-acetyl-alpha-D-glucosamine => UDP-N-acetyl-3-(1-carboxyvinyl)-D-glucosamine. Phosphoenolpyruvate + UDP-N-acetyl-alpha-D-glucosamine <=> UDP-N-acetyl-3-(1-carboxyvinyl)-D-glucosamine + Orthophosphate (R00660, EC 2.5.1.7). Catalysed by UDP-N-acetylglucosamine 1-carboxyvinyltransferase: H9Q80_07895.
UDP-glucose <=> UDP-alpha-D-galactose (R00291, EC 5.1.3.2). Catalysed by UDP-glucose 4-epimerase: galE (H9Q80_08525).
N-Acetyl-D-mannosamine 6-phosphate <=> N-Acetyl-D-glucosamine 6-phosphate. N-Acetyl-D-glucosamine 6-phosphate <=> N-Acetyl-D-mannosamine 6-phosphate (R02087, EC 5.1.3.9). Catalysed by N-acylglucosamine-6-phosphate 2-epimerase: H9Q80_03220.
N-Acetyl-D-glucosamine => N-Acetyl-D-glucosamine 6-phosphate. Protein N(pi)-phospho-L-histidine + N-Acetyl-D-glucosamine <=> Protein histidine + N-Acetyl-D-glucosamine 6-phosphate (R05199, EC 2.7.1.193). Catalysed by sugar PTS system EIIA component: H9Q80_05310, H9Q80_05870, H9Q80_07410, H9Q80_14475, H9Q80_15670.
N-Acetylmuramic acid 6-phosphate <=> N-Acetyl-D-glucosamine 6-phosphate. (R)-Lactate + N-Acetyl-D-glucosamine 6-phosphate <=> N-Acetylmuramic acid 6-phosphate + H2O (R08555, EC 4.2.1.126). Catalysed by N-acetylmuramic acid 6-phosphate etherase: murQ (H9Q80_01120), murQ (H9Q80_07905).
N-Acetylmuramate => N-Acetylmuramic acid 6-phosphate. N-Acetylmuramate + Protein N(pi)-phospho-L-histidine <=> N-Acetylmuramic acid 6-phosphate + Protein histidine (R08559, EC 2.7.1.192). Catalysed by sugar PTS system EIIA component: H9Q80_05310, H9Q80_05870, H9Q80_07410, H9Q80_14475, H9Q80_15670.
D-Glucose 1-phosphate <=> ADP-glucose. ATP + D-Glucose 1-phosphate <=> Diphosphate + ADP-glucose (R00948, EC 2.7.7.27). Catalysed by glucose-1-phosphate adenylyltransferase: glgD (H9Q80_01250), H9Q80_01255.
D-Glucose 1-phosphate => dTDP-glucose. dTTP + D-Glucose 1-phosphate <=> Diphosphate + dTDP-glucose (R02328, EC 2.7.7.24). Catalysed by glucose-1-phosphate thymidylyltransferase: rfbA (H9Q80_16840).
D-Mannose => D-Mannose 6-phosphate. Protein N(pi)-phospho-L-histidine + D-Mannose <=> Protein histidine + D-Mannose 6-phosphate (R02630, EC 2.7.1.191). Catalysed by mannose PTS system EIIA component: H9Q80_01110, H9Q80_06985; mannose PTS system EIIAB component: H9Q80_01130; mannose PTS system EIIC component: H9Q80_01140, H9Q80_01150; mannose PTS system EIID component: H9Q80_00600, H9Q80_01135, H9Q80_01145.
D-Fructose => D-Fructose 6-phosphate. ATP + D-Fructose <=> ADP + D-Fructose 6-phosphate (R00760, EC 2.7.1.4). Catalysed by fructokinase: H9Q80_12355.
D-Glucose => alpha-D-Glucose 6-phosphate. Protein N(pi)-phospho-L-histidine + D-Glucose <=> Protein histidine + alpha-D-Glucose 6-phosphate (R02738, EC 2.7.1.199). Catalysed by sugar PTS system EIIA component: H9Q80_05310, H9Q80_05870, H9Q80_07410, H9Q80_14475, H9Q80_15670; maltose/glucose PTS system EIICB component: H9Q80_15660.
N-Acetyl-D-galactosamine => N-Acetyl-D-galactosamine 6-phosphate. N-Acetyl-D-galactosamine + Protein N(pi)-phospho-L-histidine <=> N-Acetyl-D-galactosamine 6-phosphate + Protein histidine (R08366, EC 2.7.1.-). Catalysed by N-acetylgalactosamine PTS system EIIA component: H9Q80_00040; N-acetylgalactosamine PTS system EIIB component: H9Q80_00020, H9Q80_02735; N-acetylgalactosamine PTS system EIIC component: H9Q80_00015, H9Q80_02730; N-acetylgalactosamine PTS system EIID component: H9Q80_00010, H9Q80_02725.
D-Galactosamine => D-Galactosamine 6-phosphate. D-Galactosamine + Protein N(pi)-phospho-L-histidine <=> D-Galactosamine 6-phosphate + Protein histidine (R08367, EC 2.7.1.-). Catalysed by N-acetylgalactosamine PTS system EIIA component: H9Q80_00040.

This pathway is Amino sugar and nucleotide sugar metabolism - Hoskinsella hominis.
KEGG pathway ehn00520
Class: Metabolism > Glycan biosynthesis and metabolism

Modules complete in this genome:
UDP-Glc biosynthesis, Glc => UDP-Glc (M00549)
UDP-Gal biosynthesis, Gal => UDP-Gal (M00554)
UDP-GlcNAc biosynthesis, prokaryotes, Fru-6P => UDP-GlcNAc (M00909)
